Propanoate degradation in Mycobacterium heidelbergense

Class: Organic acid metabolism. Proteins placed by automatic annotation (unreviewed entries).

Member: aconitate hydratase (EC 4.2.1.3); 2-methylisocitrate dehydratase (EC 4.2.1.99). Genes: acnA (BST25_16380, A0A1X0DHV1)
  citrate = D-threo-isocitrate [RHEA:10336]
  (2S,3R)-3-hydroxybutane-1,2,3-tricarboxylate = 2-methyl-cis-aconitate + H2O [RHEA:17941]
Member: methylisocitrate lyase (EC 4.1.3.30). Genes: BST25_15515 (A0A1X0DIB1)
  (2S,3R)-3-hydroxybutane-1,2,3-tricarboxylate = pyruvate + succinate [RHEA:16809]
Member: 2-methylisocitrate dehydratase (EC 4.2.1.99). Genes: leuC (BST25_14305, A0A1X0DJZ3)
  (2S,3R)-3-hydroxybutane-1,2,3-tricarboxylate = 2-methyl-cis-aconitate + H2O [RHEA:17941]
